# Solute transport > carrier-mediated transport > BART superfamily > AEC family

Organism: Ostreococcus lucimarinus
Source: MapMan bin assignment (Mercator4 X4, Ensembl Plants 39)

Solute transport > carrier-mediated transport > BART superfamily > AEC family > auxin transporter (PILS-type) (1):
- OSTLU_93051 (AEC family transporter: auxin efflux)

Identifier: 24.2.5.2
Parent bin: Solute transport > carrier-mediated transport > BART superfamily
Child terms with annotated genes: Solute transport > carrier-mediated transport > BART superfamily > AEC family > auxin transporter (PILS-type) (1)
